Amino sugar and nucleotide sugar metabolism in unclassified Lachnospiraceae (metagenomic species pangenome msp_1991)
Subsystem of Gut microbiome atlas model msp_1991, a genome-scale metabolic model of unclassified Lachnospiraceae (metagenomic species pangenome msp_1991). It holds 10 reactions.
The model file names no subsystems; reactions are grouped by the subsystem or pathway that their identifiers have in BiGG, VMH, KEGG or MetaCyc, so a group may be only a fragment of its pathway.

reaction | equation | compartment | EC | gene rule | PMID
rxn00827: CTP:N-acylneuraminate cytidylyltransferase | CTP + Neu5Ac -> PPi + CMP-N-acetylneuraminate | cytosol | 2.7.7.43 | - | -
rxn01485: D-Glucosamine 1-phosphate 1,6-phosphomutase | D-Glucosamine1-phosphate <-> D-Glucosamine phosphate | cytosol | 5.4.2.10, 5.4.2.2 | - | -
rxn00552: D-Glucosamine-6-phosphate ketol-isomerase(deaminating) | H2O + D-Glucosamine phosphate <-> NH3 + D-fructose-6-phosphate | cytosol | 3.5.99.6 | - | -
rxn02943: CTP:N-acylneuraminate cytidylyltransferase | CTP + NeuNGc -> PPi + CMP-NeuNGc | cytosol | 2.7.7.43 | - | -
rxn03638: Acetyl-CoA:D-glucosamine-1-phosphate N-acetyltransferase | Acetyl-CoA + D-Glucosamine1-phosphate -> CoA + H+ + N-Acetyl-D-glucosamine1-phosphate | cytosol | 2.3.1.157, 2.3.1.4 | - | -
rxn00293: UTP:N-acetyl-alpha-D-glucosamine-1-phosphate uridylyltransferase | UTP + N-Acetyl-D-glucosamine1-phosphate <-> PPi + UDP-N-acetylglucosamine | cytosol | 2.7.7.23 | - | -
rxn00461: Phosphoenolpyruvate:UDP-N-acetyl-D-glucosamine | UDP-N-acetylglucosamine + Phosphoenolpyruvate <-> Phosphate + H+ + UDP-N-acetylglucosamine enolpyruvate | cytosol | 2.5.1.7 | - | -
rxn02284: UDP-N-acetylmuramate:NADP+ oxidoreductase | NADH + H+ + UDP-N-acetylglucosamine enolpyruvate -> NAD + UDP-MurNAc | cytosol | 1.1.1.158 | - | -
rxn02285: UDP-N-acetylmuramate:NADP+ oxidoreductase | NADPH + H+ + UDP-N-acetylglucosamine enolpyruvate -> NADP + UDP-MurNAc | cytosol | 1.1.1.158 | - | -
rxn14191: Protein-N(pai)-phosphohistidine:sugar N(pai)-phosphotransferase | N-Acetylmuramate + Protein N-pros-phosphohistidine <-> Protein histidine + MurNAc 6-phosphate | cytosol | 2.7.1.69 | - | -